Glycosylphosphatidylinositol-anchor biosynthesis in Metarhizium hybridum

Class: Glycolipid biosynthesis. Proteins placed by automatic annotation (unreviewed entries).

Other members. Genes: MAN_09893 (A0A0B4EDX4), MAN_08284 (A0A0B4EJG1), MAN_09905 (A0A0B4EXE5), MAN_04143 (A0A0B4EZJ2), MAN_05919 (A0A0B4F328), MAN_02164 (A0A0B4F6E2), MAN_02204 (A0A0B4F6I0), MAN_08610 (A0A0B4F7W2), MAN_07128 (A0A0B4F881), MAN_00447 (A0A0B4FK80), MAN_04537 (A0A0B4FKA7), MAN_01002 (A0A0B4FLU2), MAN_01935 (A0A0B4FUP3), MAN_09852 (A0A0B4FVQ5), MAN_01446 (A0A0B4FVU8), MAN_00135 (A0A0B4FY40), MAN_03882 (A0A0B4GFY1), MAN_02068 (A0A0B4GMX5)
